Hydrogen sulfide biosynthesis in Pigmentiphaga humi

Class: Sulfur metabolism. Proteins placed by automatic annotation (unreviewed entries).

Sub-pathway: sulfite from sulfate
Step 2 of 3: adenylyl-sulfate kinase (EC 2.7.1.25). Genes: cysC (PIGHUM_02117, A0A3P4B2W8)
  adenosine 5'-phosphosulfate + ATP = 3'-phosphoadenylyl sulfate + ADP + H(+) [RHEA:24152]

Sub-pathway: hydrogen sulfide from sulfite (NADPH route)
Step 1 of 1: assimilatory sulfite reductase (NADPH) (EC 1.8.1.2). Genes: cysI (PIGHUM_03768, A0A3P4B6X9)
  hydrogen sulfide + 3 NADP(+) + 3 H2O = sulfite + 3 NADPH + 4 H(+) [RHEA:13801]
